# Aminobenzoate degradation - Desulfovibrio mangrovi
KEGG pathway psyf00627
Organism: Desulfovibrio mangrovi (Prokaryotes > Bacteria > Thermodesulfobacteriota > Desulfovibrio)
Projected from a reference pathway through KEGG orthologs, so not all of it need apply to this organism.
Only part of this genome's gene assignments is listed here.
Class: Metabolism > Xenobiotics biodegradation and metabolism

Reactions
* Benzoyl phosphate => Benzoate. Benzoyl phosphate + H2O <=> Benzoate + Orthophosphate (R01421, EC 3.6.1.7). Catalysed by acylphosphatase: N1030_01900.
* Phenol => 4-Hydroxybenzoate. 4-Hydroxybenzoate <=> Phenol + CO2 (R01238, EC 4.1.1.61). Catalysed by flavin prenyltransferase: N1030_14995.
